Sucrose metabolism in Pantoea coffeiphila

Class: Glycan biosynthesis. Proteins placed by automatic annotation (unreviewed entries).

Other members. Genes: CQW29_19290 (A0A2S9I7W2), CQW29_08260 (A0A2S9IE88)
